# Cornified envelope formation - Sphingobium phenoxybenzoativorans
KEGG pathway spph04382
Organism: Sphingobium phenoxybenzoativorans (Prokaryotes > Bacteria > Alphaproteobacteria > Sphingobium)
Projected from a reference pathway through KEGG orthologs, so not all of it need apply to this organism.
Only part of this genome's gene assignments is listed here.
Class: Organismal Systems > Development and regeneration

Genes
KFK14_04000: aminotransferase class I\/II-fold pyridoxal phosphate-dependent enzyme [K00654; EC 2.3.1.50]
hutH (KFK14_05070): histidine ammonia-lyase [K01745; EC 4.3.1.3]
